Menaquinone biosynthesis in Sinomicrobium kalidii HD2P242

Genome GCF_021183825.1 (Bacteroidota); 7 of 12 orthologous groups present.

- MenF, Isochorismate synthase (COG1169; EC 5.4.4.2): LS482_RS21465 (WP_233029648.1, 383 aa)
  chorismate = isochorismate
- MenD, 2-succinyl-5-enolpyruvyl-6-hydroxy-3-cyclohexene-1-carboxylate synthase (COG1165; EC 2.2.1.9): LS482_RS21455 (WP_233029646.1, 560 aa)
  isochorismate + 2-oxoglutarate + H(+) = 5-enolpyruvoyl-6-hydroxy-2-succinyl-cyclohex-3-ene-1-carboxylate + CO2
- MenH, 2-succinyl-6-hydroxy-2,4-cyclohexadiene-1-carboxylate synthase (COG0596; EC 4.2.99.20): LS482_RS01770 (WP_233030026.1, 345 aa), LS482_RS01915 (WP_233030053.1, 289 aa), LS482_RS02230 (WP_233030124.1, 256 aa), LS482_RS07595 (WP_233031175.1, 295 aa), LS482_RS08655 (WP_233031381.1, 269 aa), LS482_RS09480 (WP_233031542.1, 379 aa), LS482_RS10580 (WP_233031760.1, 258 aa), LS482_RS14355 (WP_233028206.1, 254 aa), LS482_RS17805 (WP_233028862.1, 271 aa), LS482_RS17810 (WP_233028863.1, 294 aa), LS482_RS19790 (WP_233029267.1, 326 aa)
  5-enolpyruvoyl-6-hydroxy-2-succinyl-cyclohex-3-ene-1-carboxylate = (1R,6R)-6-hydroxy-2-succinyl-cyclohexa-2,4-diene-1-carboxylate + pyruvate
- MenE/FadK, O-succinylbenzoic acid-CoA ligase (COG0318; EC 6.2.1.26): LS482_RS06815 (WP_233031000.1, 463 aa), LS482_RS19525 (WP_233029207.1, 368 aa)
  2-succinylbenzoate + ATP + CoA = 2-succinylbenzoyl-CoA + AMP + diphosphate
- MenB, 1,4-dihydroxy-2-naphthoyl-CoA synthase (COG0447; EC 4.1.3.36): LS482_RS19500 (WP_233029202.1, 280 aa)
  2-succinylbenzoyl-CoA + H(+) = 1,4-dihydroxy-2-naphthoyl-CoA + H2O
- FadM, 1,4-dihydroxy-2-naphthoyl-CoA hydrolase (COG0824; EC 3.1.2.28): LS482_RS06860 (WP_233031009.1, 158 aa), LS482_RS19180 (WP_233029130.1, 150 aa), LS482_RS20685 (WP_233029492.1, 165 aa), LS482_RS21645 (WP_233029681.1, 134 aa)
  1,4-dihydroxy-2-naphthoyl-CoA + H2O = 1,4-dihydroxy-2-naphthoate + CoA + H(+)
- MenA, 1,4-dihydroxy-2-naphthoate polyprenyltransferase (COG1575; EC 2.5.1.74): LS482_RS19505 (WP_233029203.1, 301 aa)
  an all-trans-polyprenyl diphosphate + 1,4-dihydroxy-2-naphthoate + H(+) = a 2-demethylmenaquinol + CO2 + diphosphate
Not found in this genome: MenC (COG1441), MqnA (COG1427), Add (COG1816), MtnN (COG0775), MqnD (COG2107)
